Organism: Phyllostachys heterocycla
Source: PlantRegMap (part 1 of 2)
Method: promoter scan with the factor's binding motif, no further support

Genes with the motif in their promoter (3443):
PH01000000G0500 PH01000000G0710 PH01000000G0910 PH01000000G1430 PH01000000G1660 PH01000000G1880 PH01000000G3550 PH01000000G5190 PH01000000G5490 PH01000000G7050 PH01000001G0130 PH01000001G0700 PH01000001G1780 PH01000001G2010 PH01000001G2640 PH01000002G2510 PH01000002G2920 PH01000002G3470 PH01000003G0060 PH01000003G0410 PH01000003G0910 PH01000003G0960 PH01000003G1900 PH01000003G2120 PH01000003G2480
PH01000003G3170 PH01000003G3560 PH01000003G4150 PH01000004G0130 PH01000004G0400 PH01000004G0650 PH01000004G1020 PH01000004G1350 PH01000004G1580 PH01000004G1720 PH01000004G1840 PH01000004G2870 PH01000004G3260 PH01000004G4470 PH01000005G0140 PH01000005G0680 PH01000005G0880 PH01000005G1450 PH01000005G1530 PH01000005G1580 PH01000005G1830 PH01000005G2010 PH01000005G2030 PH01000005G2200 PH01000005G2540
PH01000005G2880 PH01000005G3140 PH01000005G3460 PH01000006G2400 PH01000006G3240 PH01000006G3670 PH01000007G2100 PH01000007G2850 PH01000007G2920 PH01000008G0920 PH01000008G1030 PH01000008G1080 PH01000008G2080 PH01000008G2130 PH01000008G2240 PH01000008G2470 PH01000008G2700 PH01000008G2800 PH01000009G0150 PH01000009G0260 PH01000009G0840 PH01000009G1240 PH01000009G1900 PH01000009G2460 PH01000009G2500
PH01000009G2680 PH01000010G0460 PH01000010G0740 PH01000010G1220 PH01000010G3140 PH01000010G3150 PH01000011G0550 PH01000011G1210 PH01000011G1610 PH01000011G2080 PH01000011G2710 PH01000011G3060 PH01000012G0240 PH01000012G0420 PH01000012G1560 PH01000012G1750 PH01000012G1930 PH01000012G2000 PH01000012G2690 PH01000013G0130 PH01000013G2540 PH01000013G2600 PH01000014G0030 PH01000014G0040 PH01000014G0130
PH01000014G0220 PH01000014G0360 PH01000014G0610 PH01000014G0990 PH01000014G1100 PH01000014G1200 PH01000014G1630 PH01000014G2300 PH01000015G0350 PH01000015G1290 PH01000015G2060 PH01000015G2470 PH01000016G0120 PH01000016G0550 PH01000016G1190 PH01000016G1650 PH01000016G1870 PH01000017G0030 PH01000017G0080 PH01000017G1950 PH01000018G0160 PH01000018G0760 PH01000018G0810 PH01000018G0970 PH01000018G1890
PH01000018G2720 PH01000019G0160 PH01000019G0200 PH01000019G0360 PH01000019G0480 PH01000019G0870 PH01000019G0920 PH01000019G1710 PH01000019G2460 PH01000020G0260 PH01000020G0500 PH01000020G0530 PH01000020G0870 PH01000020G0900 PH01000020G0960 PH01000020G1300 PH01000020G1440 PH01000020G2590 PH01000021G0300 PH01000021G0560 PH01000021G0780 PH01000021G1280 PH01000021G1500 PH01000022G0050 PH01000022G1910
PH01000023G2170 PH01000024G0250 PH01000024G0990 PH01000024G1190 PH01000024G1360 PH01000024G1560 PH01000025G0260 PH01000025G0810 PH01000025G1400 PH01000025G2020 PH01000025G2240 PH01000026G0030 PH01000026G0130 PH01000026G0870 PH01000026G1260 PH01000026G1350 PH01000026G1630 PH01000026G1700 PH01000026G1860 PH01000026G1980 PH01000026G2110 PH01000027G0830 PH01000027G1900 PH01000027G2330 PH01000028G0900
PH01000028G1170 PH01000028G1230 PH01000028G1450 PH01000029G2070 PH01000030G0390 PH01000031G0520 PH01000031G1840 PH01000032G0820 PH01000032G1420 PH01000032G1870 PH01000032G2010 PH01000032G2710 PH01000033G0270 PH01000033G0800 PH01000033G0840 PH01000033G2290 PH01000033G2440 PH01000034G1030 PH01000034G1230 PH01000034G1480 PH01000035G0280 PH01000035G0560 PH01000035G1950 PH01000035G2060 PH01000036G1820
PH01000036G1830 PH01000037G0690 PH01000037G1270 PH01000037G1560 PH01000037G2010 PH01000038G0560 PH01000038G0930 PH01000038G1000 PH01000039G1670 PH01000040G0270 PH01000040G0490 PH01000040G0670 PH01000040G1390 PH01000040G1760 PH01000040G1920 PH01000041G0930 PH01000041G1140 PH01000041G1530 PH01000041G1710 PH01000042G0300 PH01000042G1430 PH01000042G1950 PH01000043G0500 PH01000043G0510 PH01000043G0870
PH01000043G1290 PH01000043G1330 PH01000044G0140 PH01000044G0720 PH01000044G0910 PH01000044G1140 PH01000044G1200 PH01000044G1380 PH01000044G1500 PH01000044G1710 PH01000045G0050 PH01000045G0150 PH01000045G0540 PH01000045G1050 PH01000045G1190 PH01000046G0140 PH01000046G0840 PH01000046G2060 PH01000047G0030 PH01000047G1040 PH01000047G1080 PH01000047G1410 PH01000047G1520 PH01000048G0790 PH01000049G0050
PH01000049G0320 PH01000049G0910 PH01000049G1940 PH01000049G2290 PH01000050G0500 PH01000050G0910 PH01000050G1490 PH01000050G1790 PH01000052G0710 PH01000052G1030 PH01000052G1410 PH01000053G0880 PH01000053G1080 PH01000053G1530 PH01000053G1650 PH01000054G1090 PH01000055G0870 PH01000055G1140 PH01000055G1540 PH01000055G1560 PH01000056G0160 PH01000056G0780 PH01000056G0980 PH01000057G0060 PH01000057G0130
PH01000057G0450 PH01000057G0810 PH01000057G0860 PH01000057G1260 PH01000057G1570 PH01000058G0270 PH01000058G0780 PH01000058G1580 PH01000058G1870 PH01000059G0270 PH01000059G0360 PH01000059G0480 PH01000059G1120 PH01000059G2000 PH01000059G2100 PH01000060G0730 PH01000060G0760 PH01000060G1060 PH01000060G1580 PH01000061G0490 PH01000061G0800 PH01000061G1340 PH01000061G1920 PH01000062G0230 PH01000062G0590
PH01000062G2060 PH01000063G0140 PH01000063G0180 PH01000063G0270 PH01000063G1180 PH01000063G1450 PH01000063G1550 PH01000063G1950 PH01000063G1970 PH01000064G0570 PH01000064G0890 PH01000064G1590 PH01000064G2190 PH01000064G2200 PH01000065G0040 PH01000065G1370 PH01000065G1650 PH01000065G1770 PH01000065G2000 PH01000066G0230 PH01000066G0500 PH01000066G0660 PH01000066G1550 PH01000067G0320 PH01000067G0380
PH01000068G0090 PH01000068G0720 PH01000068G1500 PH01000068G1610 PH01000069G0010 PH01000069G1690 PH01000070G0530 PH01000070G0720 PH01000070G1160 PH01000070G1470 PH01000071G0330 PH01000072G1000 PH01000072G1500 PH01000072G1540 PH01000073G0040 PH01000073G0850 PH01000074G1000 PH01000074G1160 PH01000074G1200 PH01000075G0580 PH01000075G1700 PH01000076G0640 PH01000077G0060 PH01000077G0200 PH01000077G0790
PH01000077G1000 PH01000077G1300 PH01000077G1730 PH01000077G1790 PH01000078G0550 PH01000078G0680 PH01000078G1270 PH01000078G1380 PH01000078G1460 PH01000078G1590 PH01000078G2040 PH01000079G0350 PH01000079G0460 PH01000080G0420 PH01000080G0540 PH01000080G0960 PH01000080G1300 PH01000081G0220 PH01000081G0570 PH01000081G0800 PH01000081G0810 PH01000081G0960 PH01000081G0970 PH01000081G1640 PH01000082G0020
PH01000082G0090 PH01000082G0760 PH01000082G0800 PH01000083G0260 PH01000083G1190 PH01000083G1370 PH01000083G1380 PH01000083G1500 PH01000083G1700 PH01000084G0750 PH01000085G0310 PH01000085G0430 PH01000086G0010 PH01000086G1010 PH01000086G1040 PH01000086G1530 PH01000086G1590 PH01000087G0220 PH01000087G0530 PH01000087G1310 PH01000087G1370 PH01000087G1380 PH01000087G1560 PH01000089G0810 PH01000089G1640
PH01000090G0090 PH01000090G0190 PH01000090G1480 PH01000091G0950 PH01000091G1050 PH01000091G1160 PH01000092G0290 PH01000092G0550 PH01000093G0050 PH01000093G0680 PH01000093G0950 PH01000093G1750 PH01000094G0860 PH01000094G1490 PH01000095G0530 PH01000095G0600 PH01000095G0770 PH01000095G0830 PH01000095G1490 PH01000096G0240 PH01000096G0850 PH01000097G0640 PH01000098G0370 PH01000098G1600 PH01000098G1880
PH01000099G0730 PH01000099G1070 PH01000101G0070 PH01000101G0680 PH01000101G1190 PH01000101G1660 PH01000101G1830 PH01000104G0210 PH01000104G0490 PH01000104G1110 PH01000104G1330 PH01000104G1410 PH01000106G1290 PH01000106G1510 PH01000107G1170 PH01000107G1210 PH01000107G1720 PH01000108G0790 PH01000109G0100 PH01000109G0730 PH01000109G0800 PH01000109G0840 PH01000110G0590 PH01000110G1120 PH01000110G1240
PH01000111G0230 PH01000111G1390 PH01000111G1510 PH01000112G0430 PH01000113G0780 PH01000113G1130 PH01000113G1200 PH01000113G1280 PH01000113G1310 PH01000114G0040 PH01000114G0300 PH01000114G0970 PH01000114G1190 PH01000114G1290 PH01000115G0630 PH01000115G1320 PH01000115G1340 PH01000117G0120 PH01000117G0420 PH01000118G0180 PH01000118G0230 PH01000118G1660 PH01000120G0010 PH01000120G1320 PH01000121G0390
PH01000121G0440 PH01000121G0990 PH01000121G1170 PH01000122G0060 PH01000122G0550 PH01000122G1280 PH01000123G0310 PH01000123G0830 PH01000124G0020 PH01000125G0440 PH01000125G1510 PH01000127G0790 PH01000127G1210 PH01000130G0620 PH01000130G0820 PH01000130G1040 PH01000130G1470 PH01000130G1610 PH01000131G0310 PH01000132G0180 PH01000132G1020 PH01000133G0580 PH01000133G0880 PH01000133G1110 PH01000133G1190
PH01000134G0180 PH01000134G0410 PH01000134G1470 PH01000135G0570 PH01000136G1320 PH01000136G1390 PH01000136G1440 PH01000138G0070 PH01000138G0550 PH01000138G0640 PH01000138G1190 PH01000139G0820 PH01000139G0840 PH01000139G0970 PH01000140G0490 PH01000140G0500 PH01000140G0540 PH01000140G0680 PH01000140G1080 PH01000140G1120 PH01000141G0450 PH01000141G0920 PH01000142G0200 PH01000142G0700 PH01000143G0210
PH01000143G0710 PH01000143G1300 PH01000143G1580 PH01000144G0360 PH01000144G1350 PH01000144G1400 PH01000144G1430 PH01000145G0040 PH01000145G0340 PH01000145G0500 PH01000145G0580 PH01000145G0740 PH01000145G0830 PH01000145G0880 PH01000145G1200 PH01000146G0460 PH01000147G0060 PH01000147G0110 PH01000147G0200 PH01000147G0590 PH01000147G0600 PH01000147G1100 PH01000147G1210 PH01000148G0280 PH01000150G0990
PH01000150G1150 PH01000152G0760 PH01000152G0970 PH01000152G1240 PH01000153G0790 PH01000154G0630 PH01000154G0730 PH01000154G0800 PH01000154G1220 PH01000155G0770 PH01000156G0590 PH01000156G0830 PH01000157G0360 PH01000157G0610 PH01000158G0440 PH01000158G0630 PH01000158G0880 PH01000158G1050 PH01000159G0050 PH01000159G0310 PH01000159G0670 PH01000160G0390 PH01000160G0790 PH01000160G1090 PH01000161G0840
PH01000162G0280 PH01000162G0760 PH01000162G0860 PH01000162G1160 PH01000164G0160 PH01000164G0220 PH01000164G0260 PH01000164G0270 PH01000164G0340 PH01000164G0500 PH01000164G0930 PH01000164G1020 PH01000165G0160 PH01000165G0660 PH01000165G0770 PH01000166G0370 PH01000168G1080 PH01000170G0120 PH01000170G0490 PH01000170G0600 PH01000170G1250 PH01000171G0040 PH01000171G0470 PH01000171G0550 PH01000171G0680
PH01000171G0720 PH01000173G1070 PH01000174G0150 PH01000174G1260 PH01000176G0920 PH01000176G1000 PH01000176G1110 PH01000176G1160 PH01000177G0530 PH01000177G1250 PH01000178G0170 PH01000178G0200 PH01000178G0310 PH01000179G0600 PH01000180G0930 PH01000181G1340 PH01000182G0560 PH01000182G1450 PH01000183G0150 PH01000183G0400 PH01000184G0930 PH01000185G0540 PH01000185G0610 PH01000186G0040 PH01000186G1110
PH01000187G0970 PH01000190G1130 PH01000190G1360 PH01000191G0350 PH01000191G0930 PH01000191G1290 PH01000191G1450 PH01000192G0180 PH01000192G0600 PH01000192G0830 PH01000194G0130 PH01000196G0550 PH01000197G0150 PH01000197G1100 PH01000197G1150 PH01000197G1290 PH01000198G0020 PH01000198G0380 PH01000198G0570 PH01000198G0580 PH01000199G1040 PH01000200G0520 PH01000201G0980 PH01000203G0290 PH01000203G0610
PH01000204G0450 PH01000206G0250 PH01000206G1060 PH01000206G1100 PH01000206G1150 PH01000207G0010 PH01000207G0700 PH01000207G0720 PH01000207G0780 PH01000208G0100 PH01000208G0150 PH01000209G0210 PH01000209G0380 PH01000210G0150 PH01000210G0180 PH01000210G0450 PH01000210G0760 PH01000210G1190 PH01000211G0670 PH01000211G0760 PH01000212G0170 PH01000212G0180 PH01000212G0310 PH01000212G0380 PH01000212G0510
PH01000212G0710 PH01000213G1410 PH01000213G1420 PH01000215G0530 PH01000215G0590 PH01000215G0710 PH01000215G0810 PH01000216G0590 PH01000216G0610 PH01000216G0690 PH01000216G0810 PH01000217G0050 PH01000217G0880 PH01000218G1110 PH01000219G0080 PH01000219G0340 PH01000219G0350 PH01000219G0530 PH01000220G0050 PH01000222G0030 PH01000222G0430 PH01000222G1200 PH01000222G1310 PH01000223G0540 PH01000224G0470
PH01000224G1180 PH01000225G0190 PH01000225G0520 PH01000225G0700 PH01000226G0130 PH01000226G1000 PH01000227G0430 PH01000227G0560 PH01000227G0640 PH01000227G0690 PH01000228G0970 PH01000230G0020 PH01000230G0190 PH01000231G0750 PH01000232G0130 PH01000233G0920 PH01000233G1040 PH01000234G0510 PH01000235G0100 PH01000235G0500 PH01000235G0770 PH01000235G0970 PH01000236G0490 PH01000236G0970 PH01000236G1140
PH01000237G0420 PH01000237G1180 PH01000238G0180 PH01000238G0530 PH01000238G0750 PH01000239G1090 PH01000240G0370 PH01000240G1160 PH01000241G0450 PH01000242G0550 PH01000243G0010 PH01000243G0050 PH01000243G0160 PH01000243G0230 PH01000243G0480 PH01000243G0550 PH01000243G0760 PH01000243G1050 PH01000243G1340 PH01000244G0290 PH01000245G0160 PH01000245G0260 PH01000245G0290 PH01000245G1060 PH01000246G0240
PH01000246G0470 PH01000246G0580 PH01000246G0620 PH01000246G0870 PH01000247G0900 PH01000248G0080 PH01000248G0210 PH01000250G0010 PH01000251G0130 PH01000252G0020 PH01000252G0260 PH01000253G0550 PH01000254G0150 PH01000254G0610 PH01000255G0800 PH01000255G1150 PH01000256G0200 PH01000256G1170 PH01000257G0470 PH01000258G0900 PH01000258G1040 PH01000259G0020 PH01000259G0350 PH01000259G0370 PH01000259G0540
PH01000259G1000 PH01000260G0160 PH01000260G0890 PH01000260G1030 PH01000262G0810 PH01000264G0100 PH01000264G0110 PH01000265G0860 PH01000265G1120 PH01000266G1270 PH01000267G1220 PH01000268G0220 PH01000268G0330 PH01000268G0540 PH01000268G0820 PH01000269G0650 PH01000270G0760 PH01000271G0020 PH01000271G0300 PH01000271G0310 PH01000272G0510 PH01000273G0950 PH01000274G0530 PH01000276G0150 PH01000276G0820
PH01000276G1110 PH01000276G1300 PH01000277G0820 PH01000278G0220 PH01000280G0110 PH01000280G0440 PH01000280G1190 PH01000280G1220 PH01000283G0400 PH01000283G0640 PH01000283G0810 PH01000284G0220 PH01000284G0360 PH01000284G0380 PH01000284G0460 PH01000284G0670 PH01000284G1080 PH01000286G0030 PH01000286G0050 PH01000286G0100 PH01000286G0880 PH01000287G0850 PH01000287G0920 PH01000287G1210 PH01000288G0160
PH01000288G0990 PH01000289G0120 PH01000289G0740 PH01000289G0870 PH01000289G1080 PH01000290G0170 PH01000290G0360 PH01000290G0450 PH01000290G1080 PH01000290G1110 PH01000291G0340 PH01000291G0810 PH01000293G0050 PH01000293G0420 PH01000293G0490 PH01000294G0590 PH01000295G0240 PH01000295G0710 PH01000295G1040 PH01000296G1040 PH01000296G1060 PH01000297G0040 PH01000297G0550 PH01000298G0410 PH01000298G0570
PH01000298G0820 PH01000298G0910 PH01000299G0430 PH01000299G0460 PH01000299G0480 PH01000299G0600 PH01000299G0660 PH01000300G0510 PH01000300G0920 PH01000300G1100 PH01000301G0990 PH01000302G0200 PH01000303G0040 PH01000303G0350 PH01000303G0960 PH01000303G1150 PH01000304G0290 PH01000305G0300 PH01000305G1060 PH01000306G0760 PH01000306G0980 PH01000307G1030 PH01000308G0860 PH01000309G0170 PH01000309G0180
PH01000309G0200 PH01000309G0650 PH01000311G0160 PH01000311G0430 PH01000311G0590 PH01000312G0520 PH01000312G0990 PH01000312G1120 PH01000313G0530 PH01000313G1050 PH01000315G0560 PH01000316G0160 PH01000316G0340 PH01000317G0080 PH01000317G1120 PH01000319G0220 PH01000320G0980 PH01000321G0310 PH01000322G0260 PH01000323G0190 PH01000324G0670 PH01000324G0960 PH01000325G0830 PH01000326G0320 PH01000327G1110
PH01000328G0460 PH01000328G0570 PH01000328G0650 PH01000328G0720 PH01000328G0890 PH01000328G0920 PH01000329G0030 PH01000329G0980 PH01000329G1160 PH01000330G0270 PH01000330G0880 PH01000331G0230 PH01000331G0420 PH01000332G0480 PH01000332G0530 PH01000332G0930 PH01000332G1000 PH01000332G1010 PH01000332G1220 PH01000333G0630 PH01000334G0280 PH01000335G0470 PH01000336G0640 PH01000337G0250 PH01000337G0560
PH01000339G0640 PH01000339G0810 PH01000340G1150 PH01000341G0150 PH01000341G0610 PH01000341G0880 PH01000343G0770 PH01000343G0850 PH01000343G0880 PH01000344G0180 PH01000345G0750 PH01000346G0380 PH01000346G0930 PH01000348G0200 PH01000348G0840 PH01000349G0920 PH01000350G1030 PH01000351G0650 PH01000352G0050 PH01000352G0100 PH01000352G0720 PH01000352G0790 PH01000353G0680 PH01000356G0310 PH01000356G0350
PH01000356G0480 PH01000356G0520 PH01000356G0610 PH01000356G0620 PH01000356G0990 PH01000356G1080 PH01000356G1090 PH01000356G1260 PH01000357G0020 PH01000357G0190 PH01000357G0520 PH01000357G0710 PH01000358G0650 PH01000359G0930 PH01000360G0210 PH01000360G0570 PH01000360G0640 PH01000360G0780 PH01000360G0820 PH01000360G1030 PH01000360G1130 PH01000361G0360 PH01000361G0580 PH01000361G0860 PH01000363G0160
PH01000363G0220 PH01000363G0710 PH01000364G0410 PH01000364G0490 PH01000364G1030 PH01000365G0590 PH01000365G1120 PH01000366G0740 PH01000368G0660 PH01000368G0980 PH01000369G0400 PH01000369G0730 PH01000369G0770 PH01000370G0460 PH01000370G1100 PH01000370G1210 PH01000371G0350 PH01000371G0690 PH01000371G0710 PH01000371G1070 PH01000373G0150 PH01000374G1160 PH01000376G0170 PH01000376G0330 PH01000376G0420
PH01000377G0380 PH01000378G0140 PH01000378G0160 PH01000379G0980 PH01000379G0990 PH01000381G0250 PH01000381G0260 PH01000383G0120 PH01000383G0480 PH01000384G0600 PH01000384G0920 PH01000385G0220 PH01000386G0260 PH01000386G0800 PH01000387G0450 PH01000389G0830 PH01000391G0150 PH01000392G0730 PH01000393G0840 PH01000395G0010 PH01000395G0460 PH01000395G0680 PH01000395G0740 PH01000396G0430 PH01000397G0070
PH01000397G0550 PH01000397G0930 PH01000397G0970 PH01000400G0580 PH01000401G0860 PH01000402G0340 PH01000402G0540 PH01000402G0860 PH01000404G0720 PH01000406G0370 PH01000407G0230 PH01000407G0790 PH01000407G0980 PH01000408G0010 PH01000408G0180 PH01000409G0670 PH01000409G1000 PH01000410G0020 PH01000410G1030 PH01000410G1040 PH01000412G0150 PH01000414G0110 PH01000414G0490 PH01000417G0040 PH01000417G0840
PH01000417G1000 PH01000418G0440 PH01000418G0950 PH01000421G0900 PH01000422G0480 PH01000422G0490 PH01000423G0270 PH01000423G0430 PH01000423G0870 PH01000426G0640 PH01000429G0230 PH01000430G0350 PH01000430G0870 PH01000431G0600 PH01000431G0850 PH01000432G0200 PH01000432G0390 PH01000432G0740 PH01000433G1000 PH01000435G0990 PH01000436G0400 PH01000436G0710 PH01000437G0630 PH01000437G0690 PH01000437G0700
PH01000437G0800 PH01000437G0820 PH01000437G0910 PH01000438G0400 PH01000438G0420 PH01000438G0440 PH01000438G0510 PH01000438G0770 PH01000438G0880 PH01000439G0060 PH01000439G0650 PH01000439G0680 PH01000439G0840 PH01000440G0110 PH01000440G1000 PH01000441G0590 PH01000443G0690 PH01000444G0690 PH01000444G0700 PH01000445G0400 PH01000445G0700 PH01000445G0760 PH01000447G0290 PH01000447G0520 PH01000448G0580
PH01000448G0740 PH01000450G0210 PH01000450G0890 PH01000451G0380 PH01000454G0450 PH01000455G0220 PH01000455G0230 PH01000456G0450 PH01000457G0200 PH01000457G0550 PH01000457G0610 PH01000458G0130 PH01000458G0200 PH01000458G0270 PH01000458G0760 PH01000460G0610 PH01000461G0040 PH01000461G0090 PH01000461G0170 PH01000463G0810 PH01000463G0920 PH01000464G0270 PH01000465G0090 PH01000465G0520 PH01000465G0770
PH01000467G0080 PH01000467G0290 PH01000467G0890 PH01000468G0380 PH01000468G0770 PH01000469G0150 PH01000469G0440 PH01000471G0120 PH01000472G0410 PH01000473G0150 PH01000474G0160 PH01000476G0060 PH01000478G0720 PH01000478G0890 PH01000481G0790 PH01000482G0850 PH01000484G0010 PH01000486G0140 PH01000487G0320 PH01000487G0620 PH01000489G0310 PH01000489G0400 PH01000490G0420 PH01000490G0700 PH01000490G1060
PH01000491G0040 PH01000491G0110 PH01000492G0610 PH01000493G0070 PH01000495G0210 PH01000495G0780 PH01000496G0570 PH01000496G0690 PH01000499G0210 PH01000500G0280 PH01000500G0550 PH01000501G0070 PH01000501G0350 PH01000501G0660 PH01000502G0120 PH01000502G0390 PH01000502G0660 PH01000502G0910 PH01000503G0850 PH01000506G0090 PH01000506G0240 PH01000508G0150 PH01000509G0640 PH01000509G0650 PH01000509G0810
PH01000509G0860 PH01000509G0960 PH01000509G0990 PH01000510G0170 PH01000511G0150 PH01000511G0680 PH01000511G0750 PH01000511G0790 PH01000513G0120 PH01000513G0380 PH01000513G0510 PH01000514G0270 PH01000515G0330 PH01000516G0010 PH01000516G0700 PH01000517G0200 PH01000520G0140 PH01000520G0250 PH01000521G0120 PH01000521G0550 PH01000523G0590 PH01000524G0300 PH01000524G0570 PH01000524G0850 PH01000526G0430
PH01000527G0070 PH01000527G0550 PH01000527G0610 PH01000528G0250 PH01000530G0600 PH01000530G0690 PH01000530G0830 PH01000530G0880 PH01000531G0070 PH01000531G0900 PH01000531G1010 PH01000532G0300 PH01000532G0950 PH01000533G0780 PH01000534G0530 PH01000535G0290 PH01000538G0100 PH01000538G0850 PH01000539G0390 PH01000540G0170 PH01000540G0240 PH01000542G0390 PH01000542G0540 PH01000543G0180 PH01000544G0530
PH01000544G0840 PH01000546G0830 PH01000547G0500 PH01000547G0650 PH01000548G0170 PH01000548G0300 PH01000548G0610 PH01000549G0590 PH01000552G0650 PH01000554G0460 PH01000555G0490 PH01000556G0040 PH01000556G0420 PH01000556G0440 PH01000556G0480 PH01000556G0550 PH01000558G0410 PH01000559G0030 PH01000560G0860 PH01000561G0140 PH01000561G0620 PH01000562G0630 PH01000565G0150 PH01000566G0340 PH01000566G0780
PH01000566G0860 PH01000567G0450 PH01000569G0160 PH01000570G0010 PH01000570G0210 PH01000570G0290 PH01000570G0850 PH01000571G0460 PH01000571G0500 PH01000572G0530 PH01000572G0830 PH01000573G0640 PH01000573G0670 PH01000575G0180 PH01000576G0170 PH01000578G0050 PH01000578G0440 PH01000579G0510 PH01000580G0830 PH01000581G0080 PH01000581G0530 PH01000581G0840 PH01000581G0860 PH01000583G0440 PH01000583G0630
PH01000585G0220 PH01000588G0480 PH01000588G0680 PH01000589G0400 PH01000589G0920 PH01000592G0360 PH01000593G0650 PH01000595G0520 PH01000596G0120 PH01000596G0130 PH01000597G0630 PH01000597G0720 PH01000598G0290 PH01000598G0540 PH01000599G0590 PH01000600G0290 PH01000600G0300 PH01000601G0200 PH01000601G0610 PH01000603G0830 PH01000603G0840 PH01000604G0700 PH01000605G0690 PH01000606G0060 PH01000606G0130
PH01000606G0560 PH01000607G0640 PH01000607G0650 PH01000608G0540 PH01000608G0850 PH01000609G0250 PH01000611G0520 PH01000612G0220 PH01000614G0220 PH01000616G0260 PH01000616G0290 PH01000617G0160 PH01000617G0920 PH01000618G0360 PH01000618G0370 PH01000618G0420 PH01000619G0010 PH01000619G0900 PH01000620G0190 PH01000620G0200 PH01000620G0210 PH01000620G0350 PH01000622G0370 PH01000622G0380 PH01000622G0600
PH01000622G0630 PH01000622G0720 PH01000623G0180 PH01000623G0490 PH01000623G0800 PH01000625G0050 PH01000625G0060 PH01000625G0510 PH01000625G0660 PH01000627G0650 PH01000628G0660 PH01000630G0120 PH01000630G0170 PH01000630G0420 PH01000632G0250 PH01000632G0280 PH01000632G0450 PH01000634G0370 PH01000634G0650 PH01000636G0110 PH01000636G0290 PH01000637G0080 PH01000637G0300 PH01000638G0040 PH01000639G0480
PH01000639G0490 PH01000640G0270 PH01000640G0670 PH01000641G0630 PH01000642G0070 PH01000642G0140 PH01000642G0360 PH01000642G0590 PH01000643G0180 PH01000644G0030 PH01000644G0540 PH01000644G0560 PH01000645G0040 PH01000646G0070 PH01000646G0640 PH01000648G0080 PH01000648G0190 PH01000648G0220 PH01000649G0100 PH01000649G0680 PH01000652G0510 PH01000652G0570 PH01000653G0020 PH01000653G0230 PH01000653G0420
PH01000653G0700 PH01000654G0080 PH01000656G0720 PH01000657G0120 PH01000661G0770 PH01000662G0460 PH01000663G0330 PH01000663G0370 PH01000663G0570 PH01000664G0270 PH01000664G0290 PH01000664G0320 PH01000664G0700 PH01000665G0180 PH01000665G0750 PH01000665G0870 PH01000666G0220 PH01000666G0660 PH01000666G0700 PH01000668G0390 PH01000668G0720 PH01000669G0160 PH01000670G0130 PH01000670G0190 PH01000672G0020
PH01000672G0180 PH01000674G0080 PH01000674G0550 PH01000674G0560 PH01000674G0650 PH01000679G0010 PH01000679G0100 PH01000679G0160 PH01000679G0200 PH01000679G0210 PH01000680G0620 PH01000680G0730 PH01000681G0040 PH01000684G0500 PH01000687G0230 PH01000688G0550 PH01000690G0410 PH01000695G0430 PH01000696G0600 PH01000697G0530 PH01000698G0140 PH01000701G0650 PH01000703G0260 PH01000703G0500 PH01000703G0630
PH01000704G0310 PH01000705G0540 PH01000705G0730 PH01000705G0760 PH01000707G0390 PH01000707G0640 PH01000708G0150 PH01000708G0230 PH01000708G0320 PH01000708G0760 PH01000710G0110 PH01000710G0710 PH01000714G0630 PH01000716G0020 PH01000716G0130 PH01000716G0430 PH01000718G0100 PH01000718G0330 PH01000720G0310 PH01000721G0350 PH01000721G0520 PH01000722G0520 PH01000724G0300 PH01000724G0520 PH01000725G0500
PH01000726G0350 PH01000727G0010 PH01000727G0680 PH01000728G0130 PH01000728G0150 PH01000728G0320 PH01000729G0350 PH01000730G0170 PH01000732G0580 PH01000732G0650 PH01000733G0140 PH01000733G0350 PH01000734G0620 PH01000735G0110 PH01000735G0620 PH01000736G0120 PH01000737G0320 PH01000737G0340 PH01000737G0530 PH01000737G0540 PH01000738G0120 PH01000742G0540 PH01000742G0600 PH01000743G0090 PH01000743G0660
PH01000744G0010 PH01000744G0670 PH01000746G0310 PH01000747G0440 PH01000748G0700 PH01000749G0620 PH01000750G0200 PH01000751G0100 PH01000751G0380 PH01000752G0420 PH01000753G0230 PH01000753G0680 PH01000754G0710 PH01000757G0430 PH01000758G0450 PH01000759G0160 PH01000761G0580 PH01000762G0290 PH01000762G0520 PH01000765G0580 PH01000765G0700 PH01000769G0600 PH01000770G0620 PH01000770G0710 PH01000771G0560
PH01000775G0210 PH01000775G0260 PH01000775G0560 PH01000777G0280 PH01000778G0010 PH01000779G0210 PH01000779G0290 PH01000779G0540 PH01000781G0250 PH01000781G0490 PH01000781G0600 PH01000781G0620 PH01000783G0380 PH01000783G0660 PH01000784G0210 PH01000784G0510 PH01000784G0520 PH01000784G0570 PH01000784G0830 PH01000786G0600 PH01000787G0330 PH01000787G0750 PH01000787G0760 PH01000788G0540 PH01000788G0590
PH01000788G0630 PH01000789G0150 PH01000789G0320 PH01000790G0070 PH01000791G0180 PH01000791G0600 PH01000795G0130 PH01000795G0340 PH01000796G0220 PH01000796G0390 PH01000797G0560 PH01000797G0800 PH01000799G0100 PH01000799G0130 PH01000799G0140 PH01000800G0330 PH01000800G0350 PH01000802G0220 PH01000803G0110 PH01000803G0130 PH01000804G0400 PH01000804G0570 PH01000804G0610 PH01000807G0350 PH01000810G0130
PH01000810G0380 PH01000810G0580 PH01000810G0630 PH01000810G0780 PH01000811G0300 PH01000811G0680 PH01000812G0140 PH01000814G0540 PH01000814G0570 PH01000814G0580 PH01000815G0230 PH01000815G0250 PH01000817G0470 PH01000817G0500 PH01000818G0140 PH01000818G0220 PH01000818G0250 PH01000819G0010 PH01000822G0110 PH01000823G0710 PH01000825G0250 PH01000825G0330 PH01000826G0170 PH01000826G0550 PH01000826G0610
PH01000828G0220 PH01000829G0430 PH01000829G0510 PH01000829G0760 PH01000832G0260 PH01000834G0790 PH01000836G0100 PH01000836G0590 PH01000836G0720 PH01000841G0370 PH01000842G0310 PH01000843G0610 PH01000844G0300 PH01000844G0440 PH01000844G0650 PH01000845G0200 PH01000845G0400 PH01000846G0470 PH01000846G0640 PH01000848G0240 PH01000850G0330 PH01000852G0280 PH01000852G0750 PH01000853G0290 PH01000855G0230
PH01000856G0550 PH01000857G0500 PH01000860G0470 PH01000860G0480 PH01000862G0210 PH01000862G0270 PH01000866G0040 PH01000866G0120 PH01000867G0210 PH01000868G0500 PH01000870G0220 PH01000872G0090 PH01000875G0300 PH01000875G0310 PH01000877G0110 PH01000877G0280 PH01000878G0400 PH01000881G0330 PH01000882G0090 PH01000882G0420 PH01000884G0270 PH01000885G0190 PH01000886G0120 PH01000887G0060 PH01000890G0190
PH01000890G0270 PH01000890G0360 PH01000890G0760 PH01000890G0770 PH01000891G0430 PH01000893G0390 PH01000896G0440 PH01000897G0190 PH01000897G0530 PH01000898G0240 PH01000899G0100 PH01000899G0560 PH01000900G0270 PH01000900G0580 PH01000901G0210 PH01000901G0570 PH01000905G0290 PH01000906G0150 PH01000906G0290 PH01000906G0380 PH01000907G0490 PH01000908G0430 PH01000908G0560 PH01000909G0340 PH01000910G0680
PH01000912G0060 PH01000913G0280 PH01000914G0240 PH01000914G0650 PH01000915G0040 PH01000916G0360 PH01000916G0410 PH01000917G0270 PH01000917G0300 PH01000918G0500 PH01000922G0150 PH01000924G0490 PH01000926G0020 PH01000927G0530 PH01000929G0560 PH01000930G0020 PH01000930G0400 PH01000931G0650 PH01000933G0250 PH01000935G0080 PH01000935G0770 PH01000938G0330 PH01000939G0370 PH01000940G0040 PH01000941G0100
PH01000941G0320 PH01000941G0590 PH01000943G0250 PH01000944G0100 PH01000944G0250 PH01000945G0570 PH01000946G0220 PH01000947G0270 PH01000949G0220 PH01000949G0300 PH01000949G0510 PH01000949G0540 PH01000951G0670 PH01000954G0280 PH01000955G0430 PH01000955G0570 PH01000956G0230 PH01000957G0060 PH01000957G0400 PH01000966G0060 PH01000967G0180 PH01000968G0050 PH01000968G0200 PH01000968G0220 PH01000968G0370
PH01000969G0350 PH01000971G0240 PH01000972G0290 PH01000972G0320 PH01000974G0440 PH01000975G0030 PH01000975G0190 PH01000978G0400 PH01000978G0660 PH01000979G0300 PH01000980G0220 PH01000980G0570 PH01000981G0170 PH01000982G0590 PH01000983G0230 PH01000985G0360 PH01000985G0550 PH01000986G0460 PH01000988G0370 PH01000989G0220 PH01000993G0320 PH01000994G0360 PH01000995G0220 PH01000995G0600 PH01000996G0330

Regulon: PH01000357G1080 targets
